Glycerophospholipid metabolism in Ignatzschineria larvae DSM 13226
Subsystem of EMBL GEMs Ignatzschineria larvae DSM 13226, a genome-scale metabolic model of Ignatzschineria larvae DSM 13226. It holds 146 reactions and 18 genes.
The model file names no subsystems; reactions are grouped by the subsystem or pathway that their identifiers have in BiGG, VMH, KEGG or MetaCyc, so a group may be only a fragment of its pathway.

1. Acyl-(acyl carrier protein):phosphate acyltransferase (C12:0)
   Dodecanoyl-ACP (n-C12:0ACP) + H+ + Phosphate -> Acyl carrier protein + Dodecanoly-phosphate (n-C12:0)  (cytosol)
   Genes: WP_026878148.1 and WP_026878288.1

2. Acyl-phosphate:glycerol-3-phosphate acyltransferase (C12:0)
   Dodecanoly-phosphate (n-C12:0) + Glycerol 3-phosphate -> 1-dodecanoyl-sn-glycerol 3-phosphate + H+ + Phosphate  (cytosol)
   Genes: WP_034855415.1

3. 1-tetradecanoyl-sn-glycerol 3-phosphate O-acyltransferase (n-C12:0), EC 2.3.1.51
   1-dodecanoyl-sn-glycerol 3-phosphate + Dodecanoyl-ACP (n-C12:0ACP) -> Acyl carrier protein + 1,2-didodecanoyl-sn-glycerol 3-phosphate  (cytosol)
   Genes: WP_051396305.1

4. CDP-diacylglycerol synthetase (n-C12:0), EC 2.7.7.41
   CTP + H+ + 1,2-didodecanoyl-sn-glycerol 3-phosphate -> CDP-1,2-didodecanoylglycerol + Diphosphate  (cytosol)
   Genes: WP_051396352.1

5. Phosphatidylglycerol synthase (n-C12:0), EC 2.7.8.5
   CDP-1,2-didodecanoylglycerol + Glycerol 3-phosphate -> CMP + H+ + Phosphatidylglycerophosphate (didodecanoyl, n-C12:0)  (cytosol)
   Genes: WP_026878700.1

6. Phosphatidylglycerol phosphate phosphatase (n-C14:0), EC 3.1.3.27
   H2O + Phosphatidylglycerophosphate (didodecanoyl, n-C12:0) -> Phosphatidylglycerol (didodecanoyl, n-C12:0) + Phosphate  (cytosol)
   Genes: WP_034855261.1 or WP_051396087.1

7. Phosphatidylserine syntase (n-C12:0), EC 2.7.8.8
   CDP-1,2-didodecanoylglycerol + L-Serine -> CMP + H+ + Phosphatidylserine (didodecanoyl, n-C12:0)  (cytosol)
   Genes: WP_051396154.1

8. Phosphatidylserine decarboxylase (n-C12:0), EC 4.1.1.65
   H+ + Phosphatidylserine (didodecanoyl, n-C12:0) -> CO2 + Phosphatidylethanolamine (didodecanoyl, n-C12:0)  (cytosol)
   Genes: WP_051396248.1

9. Phosphatidate phosphatase (n-C12:0)
   H2O + 1,2-didodecanoyl-sn-glycerol 3-phosphate -> 1,2-Diacyl-sn-glycerol (didodecanoyl, n-C12:0) + Phosphate  (cytosol)
   Genes: WP_051396087.1

10. Diacylglycerol kinase (n-C12:0)
   1,2-Diacyl-sn-glycerol (didodecanoyl, n-C12:0) + ATP -> ADP + H+ + 1,2-didodecanoyl-sn-glycerol 3-phosphate  (cytosol)
   Genes: WP_084331507.1

11. Acyl-(acyl carrier protein):phosphate acyltransferase (C14:0)
   H+ + Myristoyl-ACP (n-C14:0ACP) + Phosphate -> Acyl carrier protein + Tetradecanoyl-phosphate (n-C14:0)  (cytosol)
   Genes: WP_026878148.1 and WP_026878288.1

12. Acyl-phosphate:glycerol-3-phosphate acyltransferase (C14:0)
   Glycerol 3-phosphate + Tetradecanoyl-phosphate (n-C14:0) -> 1-tetradecanoyl-sn-glycerol 3-phosphate + H+ + Phosphate  (cytosol)
   Genes: WP_034855415.1

13. 1-tetradecanoyl-sn-glycerol 3-phosphate O-acyltransferase (n-C14:0), EC 2.3.1.51
   1-tetradecanoyl-sn-glycerol 3-phosphate + Myristoyl-ACP (n-C14:0ACP) -> Acyl carrier protein + 1,2-ditetradecanoyl-sn-glycerol 3-phosphate  (cytosol)
   Genes: WP_051396305.1

14. CDP-diacylglycerol synthetase (n-C14:0), EC 2.7.7.41
   CTP + H+ + 1,2-ditetradecanoyl-sn-glycerol 3-phosphate -> CDP-1,2-ditetradecanoylglycerol + Diphosphate  (cytosol)
   Genes: WP_051396352.1

15. Phosphatidylglycerol synthase (n-C14:0)
   CDP-1,2-ditetradecanoylglycerol + Glycerol 3-phosphate -> CMP + H+ + Phosphatidylglycerophosphate (ditetradecanoyl, n-C14:0)  (cytosol)
   Genes: WP_026878700.1

16. Phosphatidylglycerol phosphate phosphatase (n-C14:0)
   H2O + Phosphatidylglycerophosphate (ditetradecanoyl, n-C14:0) -> Phosphatidylglycerol (ditetradecanoyl, n-C14:0) + Phosphate  (cytosol)
   Genes: WP_034855261.1 or WP_051396087.1

17. Phosphatidate phosphatase (n-C14:0)
   H2O + 1,2-ditetradecanoyl-sn-glycerol 3-phosphate -> 1,2-Diacyl-sn-glycerol (ditetradecanoyl, n-C14:0) + Phosphate  (cytosol)
   Genes: WP_051396087.1

18. Diacylglycerol kinase (n-C14:0)
   1,2-Diacyl-sn-glycerol (ditetradecanoyl, n-C14:0) + ATP -> ADP + H+ + 1,2-ditetradecanoyl-sn-glycerol 3-phosphate  (cytosol)
   Genes: WP_084331507.1

19. Acyl-(acyl carrier protein):phosphate acyltransferase (C14:1)
   H+ + Phosphate + Cis-tetradec-7-enoyl-[acyl-carrier protein] (n-C14:1) -> Acyl carrier protein + Tetradecanoyl-phosphate (n-C14:1)  (cytosol)
   Genes: WP_026878148.1 and WP_026878288.1

20. Acyl-phosphate:glycerol-3-phosphate acyltransferase (C14:1)
   Glycerol 3-phosphate + Tetradecanoyl-phosphate (n-C14:1) -> 1-tetradec-7-enoyl-sn-glycerol 3-phosphate + H+ + Phosphate  (cytosol)
   Genes: WP_034855415.1

21. 1-tetradec-7-enoyl-sn-glycerol 3-phosphate O-acyltransferase (n-C14:1), EC 2.3.1.51
   1-tetradec-7-enoyl-sn-glycerol 3-phosphate + Cis-tetradec-7-enoyl-[acyl-carrier protein] (n-C14:1) -> Acyl carrier protein + 1,2-ditetradec-7-enoyl-sn-glycerol 3-phosphate  (cytosol)
   Genes: WP_051396305.1

22. CDP-diacylglycerol synthetase (n-C14:1), EC 2.7.7.41
   CTP + H+ + 1,2-ditetradec-7-enoyl-sn-glycerol 3-phosphate -> CDP-1,2-ditetradec-7-enoylglycerol + Diphosphate  (cytosol)
   Genes: WP_051396352.1

23. Phosphatidylglycerol synthase (n-C14:1)
   CDP-1,2-ditetradec-7-enoylglycerol + Glycerol 3-phosphate -> CMP + H+ + Phosphatidylglycerophosphate (ditetradec-7-enoyl, n-C14:1)  (cytosol)
   Genes: WP_026878700.1

24. Phosphatidylglycerol phosphate phosphatase (n-C14:1)
   H2O + Phosphatidylglycerophosphate (ditetradec-7-enoyl, n-C14:1) -> Phosphatidylglycerol (ditetradec-7-enoyl, n-C14:1) + Phosphate  (cytosol)
   Genes: WP_034855261.1 or WP_051396087.1

25. Phosphatidate phosphatase (n-C14:1)
   H2O + 1,2-ditetradec-7-enoyl-sn-glycerol 3-phosphate -> 1,2-Diacyl-sn-glycerol (ditetradec-7-enoyl, n-C14:1) + Phosphate  (cytosol)
   Genes: WP_051396087.1

26. Diacylglycerol kinase (n-C14:1)
   1,2-Diacyl-sn-glycerol (ditetradec-7-enoyl, n-C14:1) + ATP -> ADP + H+ + 1,2-ditetradec-7-enoyl-sn-glycerol 3-phosphate  (cytosol)
   Genes: WP_084331507.1

27. Acyl-(acyl carrier protein):phosphate acyltransferase (C16:0)
   H+ + Palmitoyl-ACP (n-C16:0ACP) + Phosphate -> Acyl carrier protein + Hexadecanoyl-phosphate (n-C16:0)  (cytosol)
   Genes: WP_026878148.1 and WP_026878288.1

28. Acyl-phosphate:glycerol-3-phosphate acyltransferase (C16:0)
   Glycerol 3-phosphate + Hexadecanoyl-phosphate (n-C16:0) -> 1-hexadecanoyl-sn-glycerol 3-phosphate + H+ + Phosphate  (cytosol)
   Genes: WP_034855415.1

29. 1-hexadecanoyl-sn-glycerol 3-phosphate O-acyltransferase (n-C16:0), EC 2.3.1.51
   1-hexadecanoyl-sn-glycerol 3-phosphate + Palmitoyl-ACP (n-C16:0ACP) -> Acyl carrier protein + 1,2-dihexadecanoyl-sn-glycerol 3-phosphate  (cytosol)
   Genes: WP_051396305.1 or WP_084331542.1

30. CDP-diacylglycerol synthetase (n-C16:0), EC 2.7.7.41
   CTP + H+ + 1,2-dihexadecanoyl-sn-glycerol 3-phosphate -> CDP-1,2-dihexadecanoylglycerol + Diphosphate  (cytosol)
   Genes: WP_051396352.1

31. Phosphatidylglycerol synthase (n-C16:0), EC 2.7.8.5
   CDP-1,2-dihexadecanoylglycerol + Glycerol 3-phosphate -> CMP + H+ + Phosphatidylglycerophosphate (dihexadecanoyl, n-C16:0)  (cytosol)
   Genes: WP_026878700.1

32. Phosphatidylglycerol phosphate phosphatase (n-C16:0), EC 3.1.3.27
   H2O + Phosphatidylglycerophosphate (dihexadecanoyl, n-C16:0) -> Phosphatidylglycerol (dihexadecanoyl, n-C16:0) + Phosphate  (cytosol)
   Genes: WP_034855261.1 or WP_051396087.1

33. Phosphatidylserine syntase (n-C16:0), EC 2.7.8.8
   CDP-1,2-dihexadecanoylglycerol + L-Serine -> CMP + H+ + Phosphatidylserine (dihexadecanoyl, n-C16:0)  (cytosol)
   Genes: WP_051396154.1

34. Phosphatidylserine decarboxylase (n-C16:0), EC 4.1.1.65
   H+ + Phosphatidylserine (dihexadecanoyl, n-C16:0) -> CO2 + Phosphatidylethanolamine (dihexadecanoyl, n-C16:0)  (cytosol)
   Genes: WP_051396248.1

35. Phosphatidate phosphatase (n-C16:0), EC 3.1.3.4
   H2O + 1,2-dihexadecanoyl-sn-glycerol 3-phosphate -> 1,2-Diacyl-sn-glycerol (dihexadecanoyl, n-C16:0) + Phosphate  (cytosol)
   Genes: WP_051396087.1

36. Diacylglycerol kinase (n-C16:0), EC 2.7.1.107
   1,2-Diacyl-sn-glycerol (dihexadecanoyl, n-C16:0) + ATP -> ADP + H+ + 1,2-dihexadecanoyl-sn-glycerol 3-phosphate  (cytosol)
   Genes: WP_084331507.1

37. Acyl-(acyl carrier protein):phosphate acyltransferase (C16:1)
   H+ + Cis-hexadec-9-enoyl-[acyl-carrier protein] (n-C16:1) + Phosphate -> Acyl carrier protein + Hexadecanoyl-phosphate (n-C16:1)  (cytosol)
   Genes: WP_026878148.1 and WP_026878288.1

38. Acyl-phosphate:glycerol-3-phosphate acyltransferase (C16:1)
   Glycerol 3-phosphate + Hexadecanoyl-phosphate (n-C16:1) -> 1-hexadec-9-enoyl-sn-glycerol 3-phosphate + H+ + Phosphate  (cytosol)
   Genes: WP_034855415.1

39. 1-hexadec-7-enoyl-sn-glycerol 3-phosphate O-acyltransferase (n-C16:1), EC 2.3.1.51
   1-hexadec-9-enoyl-sn-glycerol 3-phosphate + Cis-hexadec-9-enoyl-[acyl-carrier protein] (n-C16:1) -> Acyl carrier protein + 1,2-dihexadec-9-enoyl-sn-glycerol 3-phosphate  (cytosol)
   Genes: WP_051396305.1

40. CDP-diacylglycerol synthetase (n-C16:1), EC 2.7.7.41
   CTP + H+ + 1,2-dihexadec-9-enoyl-sn-glycerol 3-phosphate -> CDP-1,2-dihexadec-9-enoylglycerol + Diphosphate  (cytosol)
   Genes: WP_051396352.1

41. Phosphatidylglycerol synthase (n-C16:1), EC 2.7.8.5
   CDP-1,2-dihexadec-9-enoylglycerol + Glycerol 3-phosphate -> CMP + H+ + Phosphatidylglycerophosphate (dihexadec-9-enoyl, n-C16:1)  (cytosol)
   Genes: WP_026878700.1

42. Phosphatidylglycerol phosphate phosphatase (n-C16:1), EC 3.1.3.27
   H2O + Phosphatidylglycerophosphate (dihexadec-9-enoyl, n-C16:1) -> Phosphatidylglycerol (dihexadec-9-enoyl, n-C16:1) + Phosphate  (cytosol)
   Genes: WP_034855261.1 or WP_051396087.1

43. Phosphatidylserine syntase (n-C16:1), EC 2.7.8.8
   CDP-1,2-dihexadec-9-enoylglycerol + L-Serine -> CMP + H+ + Phosphatidylserine (dihexadec-9-enoyl, n-C16:1)  (cytosol)
   Genes: WP_051396154.1

44. Phosphatidylserine decarboxylase (n-C16:1), EC 4.1.1.65
   H+ + Phosphatidylserine (dihexadec-9-enoyl, n-C16:1) -> CO2 + Phosphatidylethanolamine (dihexadec-9enoyl, n-C16:1)  (cytosol)
   Genes: WP_051396248.1

45. Phosphatidate phosphatase (n-C16:1)
   H2O + 1,2-dihexadec-9-enoyl-sn-glycerol 3-phosphate -> 1,2-Diacyl-sn-glycerol (dihexadec-9-enoyl, n-C16:1) + Phosphate  (cytosol)
   Genes: WP_051396087.1

46. Diacylglycerol kinase (n-C16:1)
   1,2-Diacyl-sn-glycerol (dihexadec-9-enoyl, n-C16:1) + ATP -> ADP + H+ + 1,2-dihexadec-9-enoyl-sn-glycerol 3-phosphate  (cytosol)
   Genes: WP_084331507.1

47. Acyl-(acyl carrier protein):phosphate acyltransferase (C18:0)
   H+ + Octadecanoyl-ACP (n-C18:0ACP) + Phosphate -> Acyl carrier protein + Octadecanoyl-phosphate (n-C18:0)  (cytosol)
   Genes: WP_026878148.1 and WP_026878288.1

48. Acyl-phosphate:glycerol-3-phosphate acyltransferase (C18:0)
   Glycerol 3-phosphate + Octadecanoyl-phosphate (n-C18:0) -> 1-octadecanoyl-sn-glycerol 3-phosphate + H+ + Phosphate  (cytosol)
   Genes: WP_034855415.1

49. 1-octadecanoyl-sn-glycerol 3-phosphate O-acyltransferase (n-C18:0), EC 2.3.1.51
   1-octadecanoyl-sn-glycerol 3-phosphate + Octadecanoyl-ACP (n-C18:0ACP) -> Acyl carrier protein + 1,2-dioctadecanoyl-sn-glycerol 3-phosphate  (cytosol)
   Genes: WP_051396305.1

50. CDP-diacylglycerol synthetase (n-C18:0), EC 2.7.7.41
   CTP + H+ + 1,2-dioctadecanoyl-sn-glycerol 3-phosphate -> CDP-1,2-dioctadecanoylglycerol + Diphosphate  (cytosol)
   Genes: WP_051396352.1

51. Phosphatidylglycerol synthase (n-C18:0), EC 2.7.8.5
   CDP-1,2-dioctadecanoylglycerol + Glycerol 3-phosphate -> CMP + H+ + Phosphatidylglycerophosphate (dioctadecanoyl, n-C18:0)  (cytosol)
   Genes: WP_026878700.1

52. Phosphatidylglycerol phosphate phosphatase (n-C18:0), EC 3.1.3.27
   H2O + Phosphatidylglycerophosphate (dioctadecanoyl, n-C18:0) -> Phosphatidylglycerol (dioctadecanoyl, n-C18:0) + Phosphate  (cytosol)
   Genes: WP_034855261.1 or WP_051396087.1

53. Phosphatidylserine syntase (n-C18:0), EC 2.7.8.8
   CDP-1,2-dioctadecanoylglycerol + L-Serine -> CMP + H+ + Phosphatidylserine (dioctadecanoyl, n-C18:0)  (cytosol)
   Genes: WP_051396154.1

54. Phosphatidylserine decarboxylase (n-C18:0), EC 4.1.1.65
   H+ + Phosphatidylserine (dioctadecanoyl, n-C18:0) -> CO2 + Phosphatidylethanolamine (dioctadecanoyl, n-C18:0)  (cytosol)
   Genes: WP_051396248.1

55. Phosphatidate phosphatase (n-C18:0)
   H2O + 1,2-dioctadecanoyl-sn-glycerol 3-phosphate -> 1,2-Diacyl-sn-glycerol (dioctadecanoyl, n-C18:0) + Phosphate  (cytosol)
   Genes: WP_051396087.1

56. Diacylglycerol kinase (n-C18:0)
   1,2-Diacyl-sn-glycerol (dioctadecanoyl, n-C18:0) + ATP -> ADP + H+ + 1,2-dioctadecanoyl-sn-glycerol 3-phosphate  (cytosol)
   Genes: WP_084331507.1

57. Acyl-(acyl carrier protein):phosphate acyltransferase (C18:1)
   H+ + Cis-octadec-11-enoyl-[acyl-carrier protein] (n-C18:1) + Phosphate -> Acyl carrier protein + Octadecanoyl-phosphate (n-C18:1)  (cytosol)
   Genes: WP_026878148.1 and WP_026878288.1

58. Acyl-phosphate:glycerol-3-phosphate acyltransferase (C18:1)
   Glycerol 3-phosphate + Octadecanoyl-phosphate (n-C18:1) -> 1-octadec-11-enoyl-sn-glycerol 3-phosphate + H+ + Phosphate  (cytosol)
   Genes: WP_034855415.1

59. 1-octadec-7-enoyl-sn-glycerol 3-phosphate O-acyltransferase (n-C18:1), EC 2.3.1.51
   1-octadec-11-enoyl-sn-glycerol 3-phosphate + Cis-octadec-11-enoyl-[acyl-carrier protein] (n-C18:1) -> Acyl carrier protein + 1,2-dioctadec-11-enoyl-sn-glycerol 3-phosphate  (cytosol)
   Genes: WP_051396305.1

60. CDP-diacylglycerol synthetase (n-C18:1), EC 2.7.7.41
   CTP + H+ + 1,2-dioctadec-11-enoyl-sn-glycerol 3-phosphate -> CDP-1,2-dioctadec-11-enoylglycerol + Diphosphate  (cytosol)
   Genes: WP_051396352.1

61. Phosphatidylglycerol synthase (n-C18:1), EC 2.7.8.5
   CDP-1,2-dioctadec-11-enoylglycerol + Glycerol 3-phosphate -> CMP + H+ + Phosphatidylglycerophosphate (dioctadec-11-enoyl, n-C18:1)  (cytosol)
   Genes: WP_026878700.1

62. Phosphatidylglycerol phosphate phosphatase (n-C18:1), EC 3.1.3.27
   H2O + Phosphatidylglycerophosphate (dioctadec-11-enoyl, n-C18:1) -> Phosphatidylglycerol (dioctadec-11-enoyl, n-C18:1) + Phosphate  (cytosol)
   Genes: WP_034855261.1 or WP_051396087.1

63. Phosphatidylserine syntase (n-C18:1), EC 2.7.8.8
   CDP-1,2-dioctadec-11-enoylglycerol + L-Serine -> CMP + H+ + Phosphatidylserine (dioctadec-11-enoyl, n-C18:1)  (cytosol)
   Genes: WP_051396154.1

64. Phosphatidylserine decarboxylase (n-C18:1), EC 4.1.1.65
   H+ + Phosphatidylserine (dioctadec-11-enoyl, n-C18:1) -> CO2 + Phosphatidylethanolamine (dioctadec-11-enoyl, n-C18:1)  (cytosol)
   Genes: WP_051396248.1

65. Phosphatidate phosphatase (n-C18:1)
   H2O + 1,2-dioctadec-11-enoyl-sn-glycerol 3-phosphate -> 1,2-Diacyl-sn-glycerol (dioctadec-11-enoyl, n-C18:1) + Phosphate  (cytosol)
   Genes: WP_051396087.1

66. Diacylglycerol kinase (n-C18:1)
   1,2-Diacyl-sn-glycerol (dioctadec-11-enoyl, n-C18:1) + ATP -> ADP + H+ + 1,2-dioctadec-11-enoyl-sn-glycerol 3-phosphate  (cytosol)
   Genes: WP_084331507.1

67. Aldose reductase (acetol)
   Acetol + H+ + NADH -> (R)-Propane-1,2-diol + NAD+  (cytosol)
   Genes: WP_026878227.1

68. Glycerophosphodiester phosphodiesterase (Glycerophosphocholine), EC 3.1.4.46
   Sn-Glycero-3-phosphocholine + H2O -> Choline + Glycerol 3-phosphate + H+  (cytosol)
   Genes: WP_084331490.1

69. Glycerol 3 phosphate dehydrogenase  menaquinone 7
   Glycerol 3-phosphate + Menaquinone 7 -> Dihydroxyacetone phosphate + Menaquinol 7  (cytosol)
   Genes: WP_051396142.1

70. Glycerol-3-phosphate dehydrogenase (NADP), EC 1.1.1.94
   Dihydroxyacetone phosphate + H+ + NADPH -> Glycerol 3-phosphate + NADP+  (cytosol)
   Genes: WP_026879312.1

71. Glycerophosphodiester phosphodiesterase (Glycerophosphocholine), EC 3.1.4.46
   Sn-Glycero-3-phosphocholine + H2O -> Choline + Glycerol 3-phosphate + H+  (periplasm)

72. Glycerophosphodiester phosphodiesterase (Glycerophosphoserine), EC 3.1.4.46
   Glycerophosphoserine + H2O -> Glycerol 3-phosphate + H+ + L-Serine  (cytosol)
   Genes: WP_084331490.1

73. Glycerophosphodiester phosphodiesterase (Glycerophosphoglycerol), EC 3.1.4.46
   Glycerophosphoglycerol + H2O -> Glycerol + Glycerol 3-phosphate + H+  (cytosol)
   Genes: WP_084331490.1

74. Glycerophosphodiester phosphodiesterase (Glycerophosphoinositol), EC 3.1.4.44
   Sn-Glycero-3-phospho-1-inositol + H2O -> Glycerol 3-phosphate + H+ + Myo-Inositol  (cytosol)
   Genes: WP_084331490.1

75. Lysophospholipase L2 (2-acylglycerophosphotidate, n-C14:0), EC 3.1.1.5
   2-tetradecanoyl-sn-glycerol 3-phosphate + H2O -> Glycerol 3-phosphate + 2 H+ + Tetradecanoate (n-C14:0)  (cytosol)

76. 2-acyl-glycerophospho-ethanolamine acyltransferase (n-C14:0)
   2-Acyl-sn-glycero-3-phosphoethanolamine (n-C14:0) + ATP + Tetradecanoate (n-C14:0) -> AMP + Phosphatidylethanolamine (ditetradecanoyl, n-C14:0) + Diphosphate  (cytosol)
   Genes: WP_034855610.1

77. 2-acyl-glycerophospho-glycerol acyltransferase (n-C14:0)
   2-Acyl-sn-glycero-3-phosphoglycerol (n-C14:0) + ATP + Tetradecanoate (n-C14:0) -> AMP + Phosphatidylglycerol (ditetradecanoyl, n-C14:0) + Diphosphate  (cytosol)
   Genes: WP_034855610.1

78. Lysophospholipase L2 (2-acylglycerophosphotidate, n-C14:1), EC 3.1.1.5
   2-tetradec-7-enoyl-sn-glycerol 3-phosphate + H2O -> Glycerol 3-phosphate + 2 H+ + Tetradecenoate (n-C14:1)  (cytosol)

79. 2-acyl-glycerophospho-ethanolamine acyltransferase (n-C14:1)
   2-Acyl-sn-glycero-3-phosphoethanolamine (n-C14:1) + ATP + Tetradecenoate (n-C14:1) -> AMP + Phosphatidylethanolamine (ditetradec-7-enoyl, n-C14:1) + Diphosphate  (cytosol)
   Genes: WP_034855610.1

80. 2-acyl-glycerophospho-glycerol acyltransferase (n-C14:1)
   2-Acyl-sn-glycero-3-phosphoglycerol (n-C14:1) + ATP + Tetradecenoate (n-C14:1) -> AMP + Phosphatidylglycerol (ditetradec-7-enoyl, n-C14:1) + Diphosphate  (cytosol)
   Genes: WP_034855610.1

81. Lysophospholipase L2 (2-acylglycerophosphotidate, n-C16:1)
   2-hexadec-9-enoyl-sn-glycerol 3-phosphate + H2O -> Glycerol 3-phosphate + 2 H+ + Hexadecenoate (n-C16:1)  (cytosol)

82. 2-acyl-glycerophospho-ethanolamine acyltransferase (n-C16:1)
   2-Acyl-sn-glycero-3-phosphoethanolamine (n-C16:1) + ATP + Hexadecenoate (n-C16:1) -> AMP + Phosphatidylethanolamine (dihexadec-9enoyl, n-C16:1) + Diphosphate  (cytosol)
   Genes: WP_034855610.1

83. 2-acyl-glycerophospho-glycerol acyltransferase (n-C16:1)
   2-Acyl-sn-glycero-3-phosphoglycerol (n-C16:1) + ATP + Hexadecenoate (n-C16:1) -> AMP + Phosphatidylglycerol (dihexadec-9-enoyl, n-C16:1) + Diphosphate  (cytosol)
   Genes: WP_034855610.1

84. Lysophospholipase L2 (2-acylglycerophosphotidate, n-C18:0), EC 3.1.1.5
   2-octadecanoyl-sn-glycerol 3-phosphate + H2O -> Glycerol 3-phosphate + 2 H+ + Octadecanoate (n-C18:0)  (cytosol)

85. 2-acyl-glycerophospho-ethanolamine acyltransferase (n-C18:0), EC 2.3.1.40
   2-Acyl-sn-glycero-3-phosphoethanolamine (n-C18:0) + ATP + Octadecanoate (n-C18:0) -> AMP + Phosphatidylethanolamine (dioctadecanoyl, n-C18:0) + Diphosphate  (cytosol)
   Genes: WP_034855610.1

86. 2-acyl-glycerophospho-glycerol acyltransferase (n-C18:0)
   2-Acyl-sn-glycero-3-phosphoglycerol (n-C18:0) + ATP + Octadecanoate (n-C18:0) -> AMP + Phosphatidylglycerol (dioctadecanoyl, n-C18:0) + Diphosphate  (cytosol)
   Genes: WP_034855610.1

87. Lysophospholipase L2 (2-acylglycerophosphotidate, n-C18:1)
   2-octadec-11-enoyl-sn-glycerol 3-phosphate + H2O -> Glycerol 3-phosphate + 2 H+ + Octadecenoate (n-C18:1)  (cytosol)

88. 2-acyl-glycerophospho-ethanolamine acyltransferase (n-C18:1)
   2-Acyl-sn-glycero-3-phosphoethanolamine (n-C18:1) + ATP + Octadecenoate (n-C18:1) -> AMP + Phosphatidylethanolamine (dioctadec-11-enoyl, n-C18:1) + Diphosphate  (cytosol)
   Genes: WP_034855610.1

89. 2-acyl-glycerophospho-glycerol acyltransferase (n-C18:1)
   2-Acyl-sn-glycero-3-phosphoglycerol (n-C18:1) + ATP + Octadecenoate (n-C18:1) -> AMP + Phosphatidylglycerol (dioctadec-11-enoyl, n-C18:1) + Diphosphate  (cytosol)
   Genes: WP_034855610.1

90. Lysophospholipase L2 (2-acylglycerophosphoethanolamine, n-C12:0)
   2-Acyl-sn-glycero-3-phosphoethanolamine (n-C12:0) + H2O -> Dodecanoate (n-C12:0) + Sn-Glycero-3-phosphoethanolamine + H+  (cytosol)

91. 2-acyl-glycerophospho-ethanolamine acyltransferase (n-C12:0)
   2-Acyl-sn-glycero-3-phosphoethanolamine (n-C12:0) + ATP + Dodecanoate (n-C12:0) -> AMP + Phosphatidylethanolamine (didodecanoyl, n-C12:0) + Diphosphate  (cytosol)
   Genes: WP_034855610.1

92. 2-acyl-glycerophospho-glycerol acyltransferase (n-C12:0)
   2-Acyl-sn-glycero-3-phosphoglycerol (n-C12:0) + ATP + Dodecanoate (n-C12:0) -> AMP + Phosphatidylglycerol (didodecanoyl, n-C12:0) + Diphosphate  (cytosol)
   Genes: WP_034855610.1

93. Glycerophosphodiester phosphodiesterase (Glycerophosphoethanolamine), EC 3.1.4.46
   Sn-Glycero-3-phosphoethanolamine + H2O -> Ethanolamine + Glycerol 3-phosphate + H+  (cytosol)
   Genes: WP_084331490.1

94. Lysophospholipase L2 (2-acylglycerophosphoethanolamine, n-C16:0), EC 3.1.1.5
   2-Acyl-sn-glycero-3-phosphoethanolamine (n-C16:0) + H2O -> Sn-Glycero-3-phosphoethanolamine + H+ + Hexadecanoate (n-C16:0)  (cytosol)

95. 2-acyl-glycerophospho-ethanolamine acyltransferase (n-C16:0), EC 2.3.1.40
   2-Acyl-sn-glycero-3-phosphoethanolamine (n-C16:0) + ATP + Hexadecanoate (n-C16:0) -> AMP + Phosphatidylethanolamine (dihexadecanoyl, n-C16:0) + Diphosphate  (cytosol)
   Genes: WP_034855610.1

96. 2-acyl-glycerophospho-glycerol acyltransferase (n-C16:0)
   2-Acyl-sn-glycero-3-phosphoglycerol (n-C16:0) + ATP + Hexadecanoate (n-C16:0) -> AMP + Phosphatidylglycerol (dihexadecanoyl, n-C16:0) + Diphosphate  (cytosol)
   Genes: WP_034855610.1

97. Lysophospholipase L2 (2-acylglycerophosphoethanolamine, n-C16:1)
   2-Acyl-sn-glycero-3-phosphoethanolamine (n-C16:1) + H2O -> Sn-Glycero-3-phosphoethanolamine + H+ + Hexadecenoate (n-C16:1)  (cytosol)

98. Lysophospholipase L2 (2-acylglycerophosphoethanolamine, n-C18:0), EC 3.1.1.5
   2-Acyl-sn-glycero-3-phosphoethanolamine (n-C18:0) + H2O -> Sn-Glycero-3-phosphoethanolamine + H+ + Octadecanoate (n-C18:0)  (cytosol)

99. Lysophospholipase L2 (2-acylglycerophosphoethanolamine, n-C18:1)
   2-Acyl-sn-glycero-3-phosphoethanolamine (n-C18:1) + H2O -> Sn-Glycero-3-phosphoethanolamine + H+ + Octadecenoate (n-C18:1)  (cytosol)

100. Phosphatidylglycerol phosphate phosphatase (periplasm, n-C14:0), EC 3.1.3.27
   H2O + Phosphatidylglycerophosphate (didodecanoyl, n-C12:0) -> Phosphatidylglycerol (didodecanoyl, n-C12:0) + Phosphate  (periplasm)
   Genes: WP_034855261.1 or WP_051396087.1

101. Cardiolipin synthase (periplasmic, n-C12:0)
   2 Phosphatidylglycerol (didodecanoyl, n-C12:0) <-> Cardiolipin (tetradodecanoyl, n-C12:0) + Glycerol  (periplasm)
   Genes: WP_084331558.1

102. Cardiolipin hydrolase (periplasm, n-C12:0)
   Cardiolipin (tetradodecanoyl, n-C12:0) + H2O -> H+ + 1,2-didodecanoyl-sn-glycerol 3-phosphate + Phosphatidylglycerol (didodecanoyl, n-C12:0)  (periplasm)

103. Phosphatidate phosphatase (periplasmic, n-C12:0)
   H2O + 1,2-didodecanoyl-sn-glycerol 3-phosphate -> 1,2-Diacyl-sn-glycerol (didodecanoyl, n-C12:0) + Phosphate  (periplasm)
   Genes: WP_051396087.1

104. Phospholipase A1 (phosphatidylglycerol, n-C12:0) (periplasm)
   H2O + Phosphatidylglycerol (didodecanoyl, n-C12:0) -> 2-Acyl-sn-glycero-3-phosphoglycerol (n-C12:0) + Dodecanoate (n-C12:0) + H+  (periplasm)

105. Cardiolipin synthase (periplasmic, n-C14:0)
   2 Phosphatidylglycerol (ditetradecanoyl, n-C14:0) <-> Cardiolipin (tetratetradecanoyl, n-C14:0) + Glycerol  (periplasm)
   Genes: WP_084331558.1

106. Cardiolipin hydrolase (periplasm, n-C14:0)
   Cardiolipin (tetratetradecanoyl, n-C14:0) + H2O -> H+ + 1,2-ditetradecanoyl-sn-glycerol 3-phosphate + Phosphatidylglycerol (ditetradecanoyl, n-C14:0)  (periplasm)

107. Phosphatidate phosphatase (periplasmic, n-C14:0)
   H2O + 1,2-ditetradecanoyl-sn-glycerol 3-phosphate -> 1,2-Diacyl-sn-glycerol (ditetradecanoyl, n-C14:0) + Phosphate  (periplasm)
   Genes: WP_051396087.1

108. Phospholipase A1 (phosphatidate, n-C14:0) (periplasm), EC 3.1.1.32
   H2O + 1,2-ditetradecanoyl-sn-glycerol 3-phosphate -> 2-tetradecanoyl-sn-glycerol 3-phosphate + Tetradecanoate (n-C14:0)  (periplasm)

109. Phospholipase A1 (phosphatidylglycerol, n-C14:0) (periplasm)
   H2O + Phosphatidylglycerol (ditetradecanoyl, n-C14:0) -> 2-Acyl-sn-glycero-3-phosphoglycerol (n-C14:0) + H+ + Tetradecanoate (n-C14:0)  (periplasm)

110. Cardiolipin synthase (periplasmic, n-C14:1)
   2 Phosphatidylglycerol (ditetradec-7-enoyl, n-C14:1) <-> Cardiolipin (tetratetradec-7-enoyl, n-C14:1) + Glycerol  (periplasm)
   Genes: WP_084331558.1

111. Cardiolipin hydrolase (periplasm, n-C14:1)
   Cardiolipin (tetratetradec-7-enoyl, n-C14:1) + H2O -> H+ + 1,2-ditetradec-7-enoyl-sn-glycerol 3-phosphate + Phosphatidylglycerol (ditetradec-7-enoyl, n-C14:1)  (periplasm)

112. Phosphatidate phosphatase (periplasmic, n-C14:1)
   H2O + 1,2-ditetradec-7-enoyl-sn-glycerol 3-phosphate -> 1,2-Diacyl-sn-glycerol (ditetradec-7-enoyl, n-C14:1) + Phosphate  (periplasm)
   Genes: WP_051396087.1

113. Phospholipase A1 (phosphatidate, n-C14:1) (periplasm), EC 3.1.1.32
   H2O + 1,2-ditetradec-7-enoyl-sn-glycerol 3-phosphate -> 2-tetradec-7-enoyl-sn-glycerol 3-phosphate + Tetradecenoate (n-C14:1)  (periplasm)

114. Phospholipase A1 (phosphatidylglycerol, n-C14:1) (periplasm)
   H2O + Phosphatidylglycerol (ditetradec-7-enoyl, n-C14:1) -> 2-Acyl-sn-glycero-3-phosphoglycerol (n-C14:1) + H+ + Tetradecenoate (n-C14:1)  (periplasm)

115. Cardiolipin synthase (periplasmic, n-C16:0)
   2 Phosphatidylglycerol (dihexadecanoyl, n-C16:0) <-> Cardiolipin (tetrahexadecanoyl, n-C16:0) + Glycerol  (periplasm)
   Genes: WP_084331558.1

116. Cardiolipin hydrolase (periplasm, n-C16:0)
   Cardiolipin (tetrahexadecanoyl, n-C16:0) + H2O -> H+ + 1,2-dihexadecanoyl-sn-glycerol 3-phosphate + Phosphatidylglycerol (dihexadecanoyl, n-C16:0)  (periplasm)

117. Phosphatidate phosphatase (periplasmic, n-C16:0), EC 3.1.3.4
   H2O + 1,2-dihexadecanoyl-sn-glycerol 3-phosphate -> 1,2-Diacyl-sn-glycerol (dihexadecanoyl, n-C16:0) + Phosphate  (periplasm)
   Genes: WP_051396087.1

118. Phospholipase A1 (phosphatidylglycerol, n-C16:0) (periplasm)
   H2O + Phosphatidylglycerol (dihexadecanoyl, n-C16:0) -> 2-Acyl-sn-glycero-3-phosphoglycerol (n-C16:0) + H+ + Hexadecanoate (n-C16:0)  (periplasm)

119. Cardiolipin synthase (periplasmic, n-C16:1)
   2 Phosphatidylglycerol (dihexadec-9-enoyl, n-C16:1) <-> Cardiolipin (tetrahexadec-9-enoyl, n-C16:1) + Glycerol  (periplasm)
   Genes: WP_084331558.1

120. Cardiolipin hydrolase (periplasm, n-C16:1)
   Cardiolipin (tetrahexadec-9-enoyl, n-C16:1) + H2O -> H+ + 1,2-dihexadec-9-enoyl-sn-glycerol 3-phosphate + Phosphatidylglycerol (dihexadec-9-enoyl, n-C16:1)  (periplasm)

121. Phosphatidate phosphatase (periplasmic, n-C16:1)
   H2O + 1,2-dihexadec-9-enoyl-sn-glycerol 3-phosphate -> 1,2-Diacyl-sn-glycerol (dihexadec-9-enoyl, n-C16:1) + Phosphate  (periplasm)
   Genes: WP_051396087.1

122. Phospholipase A1 (phosphatidate, n-C16:1) (periplasm)
   H2O + 1,2-dihexadec-9-enoyl-sn-glycerol 3-phosphate -> 2-hexadec-9-enoyl-sn-glycerol 3-phosphate + Hexadecenoate (n-C16:1)  (periplasm)

123. Phospholipase A1 (phosphatidylglycerol, n-C16:1) (periplasm)
   H2O + Phosphatidylglycerol (dihexadec-9-enoyl, n-C16:1) -> 2-Acyl-sn-glycero-3-phosphoglycerol (n-C16:1) + H+ + Hexadecenoate (n-C16:1)  (periplasm)

124. Cardiolipin synthase (periplasmic, n-C18:0)
   2 Phosphatidylglycerol (dioctadecanoyl, n-C18:0) <-> Cardiolipin (tetraoctadecanoyl, n-C18:0) + Glycerol  (periplasm)
   Genes: WP_084331558.1

125. Cardiolipin hydrolase (periplasm, n-C18:0)
   Cardiolipin (tetraoctadecanoyl, n-C18:0) + H2O -> H+ + 1,2-dioctadecanoyl-sn-glycerol 3-phosphate + Phosphatidylglycerol (dioctadecanoyl, n-C18:0)  (periplasm)

126. Phosphatidate phosphatase (periplasmic, n-C18:0)
   H2O + 1,2-dioctadecanoyl-sn-glycerol 3-phosphate -> 1,2-Diacyl-sn-glycerol (dioctadecanoyl, n-C18:0) + Phosphate  (periplasm)
   Genes: WP_051396087.1

127. Phospholipase A1 (phosphatidate, n-C18:0) (periplasm), EC 3.1.1.32
   H2O + 1,2-dioctadecanoyl-sn-glycerol 3-phosphate -> 2-octadecanoyl-sn-glycerol 3-phosphate + Octadecanoate (n-C18:0)  (periplasm)

128. Phospholipase A1 (phosphatidylglycerol, n-C18:0) (periplasm)
   H2O + Phosphatidylglycerol (dioctadecanoyl, n-C18:0) -> 2-Acyl-sn-glycero-3-phosphoglycerol (n-C18:0) + H+ + Octadecanoate (n-C18:0)  (periplasm)

129. Cardiolipin synthase (periplasmic, n-C18:1)
   2 Phosphatidylglycerol (dioctadec-11-enoyl, n-C18:1) <-> Cardiolipin (tetraoctadec-11-enoyl, n-C18:1) + Glycerol  (periplasm)
   Genes: WP_084331558.1

130. Cardiolipin hydrolase (periplasm, n-C18:1)
   Cardiolipin (tetraoctadec-11-enoyl, n-C18:1) + H2O -> H+ + 1,2-dioctadec-11-enoyl-sn-glycerol 3-phosphate + Phosphatidylglycerol (dioctadec-11-enoyl, n-C18:1)  (periplasm)

131. Phosphatidate phosphatase (periplasmic, n-C18:1)
   H2O + 1,2-dioctadec-11-enoyl-sn-glycerol 3-phosphate -> 1,2-Diacyl-sn-glycerol (dioctadec-11-enoyl, n-C18:1) + Phosphate  (periplasm)
   Genes: WP_051396087.1

132. Phospholipase A1 (phosphatidate, n-C18:1) (periplasm)
   H2O + 1,2-dioctadec-11-enoyl-sn-glycerol 3-phosphate -> 2-octadec-11-enoyl-sn-glycerol 3-phosphate + Octadecenoate (n-C18:1)  (periplasm)

133. Phospholipase A1 (phosphatidylglycerol, n-C18:1) (periplasm)
   H2O + Phosphatidylglycerol (dioctadec-11-enoyl, n-C18:1) -> 2-Acyl-sn-glycero-3-phosphoglycerol (n-C18:1) + H+ + Octadecenoate (n-C18:1)  (periplasm)

134. Phosphatidylglycerol phosphate phosphatase (periplasm, n-C14:0)
   H2O + Phosphatidylglycerophosphate (ditetradecanoyl, n-C14:0) -> Phosphatidylglycerol (ditetradecanoyl, n-C14:0) + Phosphate  (periplasm)
   Genes: WP_034855261.1 or WP_051396087.1

135. Phosphatidylglycerol phosphate phosphatase (periplasm, n-C14:1)
   H2O + Phosphatidylglycerophosphate (ditetradec-7-enoyl, n-C14:1) -> Phosphatidylglycerol (ditetradec-7-enoyl, n-C14:1) + Phosphate  (periplasm)
   Genes: WP_034855261.1 or WP_051396087.1

136. Phosphatidylglycerol phosphate phosphatase (periplasm, n-C16:0), EC 3.1.3.27
   H2O + Phosphatidylglycerophosphate (dihexadecanoyl, n-C16:0) -> Phosphatidylglycerol (dihexadecanoyl, n-C16:0) + Phosphate  (periplasm)
   Genes: WP_034855261.1 or WP_051396087.1

137. Phosphatidylglycerol phosphate phosphatase (periplasm, n-C16:1), EC 3.1.3.27
   H2O + Phosphatidylglycerophosphate (dihexadec-9-enoyl, n-C16:1) -> Phosphatidylglycerol (dihexadec-9-enoyl, n-C16:1) + Phosphate  (periplasm)
   Genes: WP_034855261.1 or WP_051396087.1

138. Phosphatidylglycerol phosphate phosphatase (periplasm, n-C18:0), EC 3.1.3.27
   H2O + Phosphatidylglycerophosphate (dioctadecanoyl, n-C18:0) -> Phosphatidylglycerol (dioctadecanoyl, n-C18:0) + Phosphate  (periplasm)
   Genes: WP_034855261.1 or WP_051396087.1

139. Phosphatidylglycerol phosphate phosphatase (periplasm, n-C18:1), EC 3.1.3.27
   H2O + Phosphatidylglycerophosphate (dioctadec-11-enoyl, n-C18:1) -> Phosphatidylglycerol (dioctadec-11-enoyl, n-C18:1) + Phosphate  (periplasm)
   Genes: WP_034855261.1 or WP_051396087.1

140. Phospholipase A1 (phosphatidylethanolamine, n-C12:0) (periplasm)
   H2O + Phosphatidylethanolamine (didodecanoyl, n-C12:0) -> 2-Acyl-sn-glycero-3-phosphoethanolamine (n-C12:0) + Dodecanoate (n-C12:0) + H+  (periplasm)

141. Phospholipase A1 (phosphatidylethanolamine, n-C14:0) (periplasm)
   H2O + Phosphatidylethanolamine (ditetradecanoyl, n-C14:0) -> 2-Acyl-sn-glycero-3-phosphoethanolamine (n-C14:0) + H+ + Tetradecanoate (n-C14:0)  (periplasm)

142. Phospholipase A1 (phosphatidylethanolamine, n-C14:1) (periplasm)
   H2O + Phosphatidylethanolamine (ditetradec-7-enoyl, n-C14:1) -> 2-Acyl-sn-glycero-3-phosphoethanolamine (n-C14:1) + H+ + Tetradecenoate (n-C14:1)  (periplasm)

143. Phospholipase A1 (phosphatidylethanolamine, n-C16:0) (periplasm), EC 3.1.1.32
   H2O + Phosphatidylethanolamine (dihexadecanoyl, n-C16:0) -> 2-Acyl-sn-glycero-3-phosphoethanolamine (n-C16:0) + H+ + Hexadecanoate (n-C16:0)  (periplasm)

144. Phospholipase A1 (phosphatidylethanolamine, n-C16:1) (periplasm)
   H2O + Phosphatidylethanolamine (dihexadec-9enoyl, n-C16:1) -> 2-Acyl-sn-glycero-3-phosphoethanolamine (n-C16:1) + H+ + Hexadecenoate (n-C16:1)  (periplasm)

145. Phospholipase A1 (phosphatidylethanolamine, n-C18:0) (periplasm), EC 3.1.1.32
   H2O + Phosphatidylethanolamine (dioctadecanoyl, n-C18:0) -> 2-Acyl-sn-glycero-3-phosphoethanolamine (n-C18:0) + H+ + Octadecanoate (n-C18:0)  (periplasm)

146. Phospholipase A1 (phosphatidylethanolamine, n-C18:1) (periplasm)
   H2O + Phosphatidylethanolamine (dioctadec-11-enoyl, n-C18:1) -> 2-Acyl-sn-glycero-3-phosphoethanolamine (n-C18:1) + H+ + Octadecenoate (n-C18:1)  (periplasm)

Genes: WP_034855610.1, WP_026878148.1, WP_026878288.1, WP_051396305.1, WP_084331542.1, WP_026878227.1, WP_034855415.1, WP_084331558.1, WP_084331507.1, WP_051396352.1, WP_026879312.1, WP_051396142.1, WP_084331490.1, WP_051396087.1, WP_034855261.1, WP_026878700.1, WP_051396248.1, WP_051396154.1